Gluconeogenesis in Pontibacillus halophilus JSM 076056 = DSM 19796

Class: Carbohydrate biosynthesis. Proteins placed by automatic annotation (unreviewed entries).

Member: glucose-6-phosphate isomerase (EC 5.3.1.9). Genes: pgi (N781_07495, A0A0A5I115)
  alpha-D-glucose 6-phosphate = beta-D-fructose 6-phosphate [RHEA:11816]
Member: triose-phosphate isomerase (EC 5.3.1.1). Genes: tpiA (N781_13475, A0A0A5GP00)
  D-glyceraldehyde 3-phosphate = dihydroxyacetone phosphate [RHEA:18585]
Member: phosphoenolpyruvate carboxykinase (ATP) (EC 4.1.1.49). Genes: pckA (N781_07370, A0A0A5G8Q5)
  oxaloacetate + ATP = phosphoenolpyruvate + ADP + CO2 [RHEA:18617]
Member: L-serine ammonia-lyase (EC 4.3.1.17). Genes: N781_12410 (A0A0A5GPV9)
  L-serine = pyruvate + NH4(+) [RHEA:19169]
